Pathway: Bacterial chemotaxis - Paraconexibacter sp. AEG42_29
KEGG pathway parq02030
Organism: Paraconexibacter sp. AEG42_29 (Prokaryotes > Bacteria > Actinomycetota > Paraconexibacter)
Projected from a reference pathway through KEGG orthologs, so not all of it need apply to this organism.
Only part of this genome's gene assignments is listed here.
Class: Cellular Processes > Cell motility

Interactions and regulation (reference wiring, genes placed by orthology):
cheC binds cheD.
The complex of fliM + fliG acts indirectly on pomA.

Genes:
fliG (DSM112329_00044): flagellar motor switch protein FliG [K02410]
fliM (DSM112329_00063): flagellar motor switch protein FliM [K02416]
pomA (DSM112329_00066): chemotaxis protein MotA [K02556]
cheC (DSM112329_00061): chemotaxis protein CheC [K03410]
cheD (DSM112329_00062): chemotaxis protein CheD [K03411; EC 3.5.1.44]
cheB (DSM112329_00057): two-component system, chemotaxis family, protein-glutamate methylesterase/glutaminase [K03412; EC 3.1.1.61, 3.5.1.44]
cheB2 (DSM112329_03774): two-component system, chemotaxis family, protein-glutamate methylesterase/glutaminase [K03412; EC 3.1.1.61, 3.5.1.44]
